Sfi1
Organism: Rattus norvegicus (translated from human by orthology)
Evidence: text mining, prediction, high-throughput screens or automatic expansion of pathway diagrams; not curated as such by hand
Identifier: D3ZTG6

Text-mined or predicted regulation:
1. Transcription factors without a cited paper, each regulates transcription of Sfi1: A0A0G2K331, A6JXS1, A6K4S7, Arid3a, Etv1, Etv4, Klf1, Klf5, Mynn, Nr2f6, Pgr, Tfap2a, Zhx2 [ReMap, DoRothEA confidence D]; A0A8I5ZMQ8 [ENCODE-distal, PAZAR, DoRothEA confidence D]; E2f4 [JASPAR, PAZAR, DoRothEA confidence C]; Esr1 [PAZAR, ReMap, DoRothEA confidence B]; Ets1, Foxa1, Foxp1, Gata2, Gata3, Mitf, Tfap2c, Zfp263 [PAZAR, DoRothEA confidence D]; Hnf4a [HOCOMOCO, PAZAR, DoRothEA confidence C]; Rad21 [ENCODE-distal]; Spi1 [ENCODE-proximal, PAZAR, DoRothEA confidence D]